# Tyrosine metabolism - Sutterella wadsworthensis
KEGG pathway sws00350
Organism: Sutterella wadsworthensis (Prokaryotes > Bacteria > Betaproteobacteria > Sutterella)
The steps and any description are KEGG's general ones. This genome's genes are matched to them by orthology.
Class: Metabolism > Amino acid metabolism

Reactions:
L-Tyrosine <=> 3-(4-Hydroxyphenyl)pyruvate. L-Tyrosine + 2-Oxoglutarate <=> 3-(4-Hydroxyphenyl)pyruvate + L-Glutamate (R00734, EC 2.6.1.57, 2.6.1.9). Catalysed by histidinol-phosphate aminotransferase: hisC (I6J16_05845), I6J16_07265; aromatic-amino-acid transaminase: I6J16_05540.
3-Fumarylpyruvate => Pyruvate + Fumarate. 3-Fumarylpyruvate + H2O <=> Fumarate + Pyruvate (R01085, EC 3.7.1.20). Catalysed by fumarylpyruvate hydrolase: I6J16_01390.
2-Hydroxyhepta-2,4-dienedioate => 2,4-Dihydroxyhept-2-enedioate. 2-Hydroxyhepta-2,4-dienedioate + H2O <=> 2,4-Dihydroxyhept-2-enedioate (R06897, EC 4.2.1.-). Catalysed by 2-oxo-hept-3-ene-1,7-dioate hydratase: I6J16_02885.
2-Oxohept-3-enedioate => 2,4-Dihydroxyhept-2-enedioate. 2-Oxohept-3-enedioate + H2O <=> 2,4-Dihydroxyhept-2-enedioate (R04132, EC 4.2.1.-). Catalysed by 2-oxo-hept-3-ene-1,7-dioate hydratase: I6J16_02885.
(R)-3-(4-Hydroxyphenyl)lactate <=> 3-(4-Hydroxyphenyl)pyruvate. (R)-3-(4-Hydroxyphenyl)lactate + NAD+ <=> 3-(4-Hydroxyphenyl)pyruvate + NADH + H+ (R03337, EC 1.1.1.237). Catalysed by hydroxycarboxylate dehydrogenase B: I6J16_00030.
(R)-3-(4-Hydroxyphenyl)lactate <=> 3-(4-Hydroxyphenyl)pyruvate. (R)-3-(4-Hydroxyphenyl)lactate + NADP+ <=> 3-(4-Hydroxyphenyl)pyruvate + NADPH + H+ (R03339, EC 1.1.1.237). Catalysed by hydroxycarboxylate dehydrogenase B: I6J16_00030.
3,4-Dihydroxyphenylethyleneglycol <=> 3,4-Dihydroxymandelaldehyde. 3,4-Dihydroxyphenylethyleneglycol + NAD+ <=> 3,4-Dihydroxymandelaldehyde + NADH + H+ (R04880, EC 1.1.1.1). Catalysed by alcohol dehydrogenase: I6J16_03270.

Compounds on the reference map, across all species:
Pyruvate; Succinate; L-Tyrosine; Fumarate; Phenol; Acetoacetate; Succinate semialdehyde; 3,4-Dihydroxy-L-phenylalanine; Tyramine; Hydroquinone; Homogentisate; L-Noradrenaline; 2,5-Dihydroxybenzoate; 4-Hydroxyphenylacetate; L-Adrenaline; 4-Coumarate; Dopaquinone; 4-Maleylacetoacetate; 3,5-Diiodo-L-tyrosine; 4-Fumarylacetoacetate; 3,4-Dihydroxyphenylacetate; 3-(4-Hydroxyphenyl)pyruvate; Maleic acid; L-Dopachrome; Thyroxine; Rosmarinate; Maleylpyruvate; N-Methyltyramine; Triiodothyronine; 3-Fumarylpyruvate; 3-Iodo-L-tyrosine; 2-Oxohept-3-enedioate; 4-Chlorophenylacetate; Dopamine; 4-Hydroxyphenylacetaldehyde; (R)-3-(4-Hydroxyphenyl)lactate; 3,4-Dihydroxyphenylacetaldehyde; 3-(3,4-Dihydroxyphenyl)pyruvate; 5-Carboxy-2-oxohept-3-enedioate; 5,6-Dihydroxyindole-2-carboxylate; 5-Carboxymethyl-2-hydroxymuconate; 3-Amino-3-(4-hydroxyphenyl)propanoate; 2-Hydroxy-5-carboxymethylmuconate semialdehyde; 4-(L-Alanin-3-yl)-2-hydroxy-cis,cis-muconate 6-semialdehyde; 5-(L-Alanin-3-yl)-2-hydroxy-cis,cis-muconate 6-semialdehyde; 4-Hydroxyphenylacetyl-CoA; 2-Hydroxy-3-(4-hydroxyphenyl)propenoate; 3,4-Dihydroxyphenylethyleneglycol; 3,4-Dihydroxymandelaldehyde; 5,6-Dihydroxyindole; Indole-5,6-quinone; 3,4-Dihydroxymandelate; 3-Methoxy-4-hydroxyphenylacetaldehyde; Homovanillate; 3-Methoxy-4-hydroxyphenylglycolaldehyde; 3-Methoxy-4-hydroxymandelate; Gentisate aldehyde; 3-Methoxytyramine; L-Metanephrine; L-Normetanephrine; 3-Hydroxyphenylacetate; 3-Methoxy-4-hydroxyphenylethyleneglycol; 4-Hydroxyphenylacetylglutamic acid; p-Hydroxyphenylacetylglycine; 2-Hydroxyhepta-2,4-dienedioate; 2-Carboxy-2,3-dihydro-5,6-dihydroxyindole; 4-Hydroxyphenylethanol; Salidroside; Stizolobate; Stizolobinate; Hordenine; 2,4-Dihydroxyhept-2-enedioate; 3,4-Dihydroxyphenylpropanoate; Cysteinyldopa; Phaeomelanin; Eumelanin; 5,6-Indolequinone-2-carboxylic acid; (R)-3-(3,4-Dihydroxyphenyl)lactate

Related pathways:
Citrate cycle (TCA cycle); Phenylalanine metabolism; Phenylalanine, tyrosine and tryptophan biosynthesis; Pyruvate metabolism; Butanoate metabolism
